Thiamine diphosphate biosynthesis in Fodinibius roseus

Class: Cofactor biosynthesis. Proteins placed by automatic annotation (unreviewed entries).

Sub-pathway: thiamine phosphate from 4-amino-2-methyl-5-diphosphomethylpyrimidine and 4-methyl-5-(2-phosphoethyl)-thiazole
Step 1 of 1: thiamine phosphate synthase (EC 2.5.1.3). Genes: thiE (SAMN05443144_12363, A0A1M5IIW4)
  4-methyl-5-(2-phosphooxyethyl)-thiazole + 4-amino-2-methyl-5-(diphosphooxymethyl)pyrimidine + H(+) = thiamine phosphate + diphosphate [RHEA:22328]
  2-(2-carboxy-4-methylthiazol-5-yl)ethyl phosphate + 4-amino-2-methyl-5-(diphosphooxymethyl)pyrimidine + 2 H(+) = thiamine phosphate + CO2 + diphosphate [RHEA:47848]
  2-[(2R,5Z)-2-carboxy-4-methylthiazol-5(2H)-ylidene]ethyl phosphate + 4-amino-2-methyl-5-(diphosphooxymethyl)pyrimidine + 2 H(+) = thiamine phosphate + CO2 + diphosphate [RHEA:47844]
Step 1 of 1: thiamine phosphate synthase (EC 2.5.1.3). Genes: thiE (SAMN05443144_12362, A0A1M5IJH1)
  2-[(2R,5Z)-2-carboxy-4-methylthiazol-5(2H)-ylidene]ethyl phosphate + 4-amino-2-methyl-5-(diphosphooxymethyl)pyrimidine + 2 H(+) = thiamine phosphate + CO2 + diphosphate [RHEA:47844]
  4-methyl-5-(2-phosphooxyethyl)-thiazole + 4-amino-2-methyl-5-(diphosphooxymethyl)pyrimidine + H(+) = thiamine phosphate + diphosphate [RHEA:22328]
  2-(2-carboxy-4-methylthiazol-5-yl)ethyl phosphate + 4-amino-2-methyl-5-(diphosphooxymethyl)pyrimidine + 2 H(+) = thiamine phosphate + CO2 + diphosphate [RHEA:47848]

Sub-pathway: thiamine diphosphate from thiamine phosphate
Step 1 of 1: thiamine-phosphate kinase (EC 2.7.4.16). Genes: thiL (SAMN05443144_10889, A0A1M5BDX7), thiL (SAMN05443144_12369, A0A1M5IJI3)
  thiamine phosphate + ATP = thiamine diphosphate + ADP [RHEA:15913]

Not placed at a step:
Member: thiazole synthase (EC 2.8.1.10). Genes: thiG (SAMN05443144_12364, A0A1M5IJ33)
  [ThiS sulfur-carrier protein]-C-terminal-Gly-aminoethanethioate + 2-iminoacetate + 1-deoxy-D-xylulose 5-phosphate = [ThiS sulfur-carrier protein]-C-terminal Gly-Gly + 2-[(2R,5Z)-2-carboxy-4-methylthiazol-5(2H)-ylidene]ethyl phosphate + 2 H2O + H(+) [RHEA:26297]
Member: aminopyrimidine aminohydrolase (EC 3.5.99.2). Genes: SAMN05443144_12367 (A0A1M5IK04)
  4-amino-5-aminomethyl-2-methylpyrimidine + H2O = 4-amino-5-hydroxymethyl-2-methylpyrimidine + NH4(+) [RHEA:31799]
  thiamine + H2O = 5-(2-hydroxyethyl)-4-methylthiazole + 4-amino-5-hydroxymethyl-2-methylpyrimidine + H(+) [RHEA:17509]
Other members. Genes: SAMN05443144_12366 (A0A1M5IJ73)
